Glycerol degradation via glycerol kinase pathway in Novacetimonas cocois

Class: Polyol metabolism. Proteins placed by automatic annotation (unreviewed entries).

Sub-pathway: sn-glycerol 3-phosphate from glycerol
Step 1 of 1: glycerol kinase (EC 2.7.1.30). Genes: glpK (NJLHNGOC_11795, A0A365YV48), glpK (NJLHNGOC_04810, A0A365YZ82)
  glycerol + ATP = sn-glycerol 3-phosphate + ADP + H(+) [RHEA:21644]
